Organism: Rattus rattus
Source: Rat Genome Database Pathway Ontology annotations
Evidence codes: ISO sequence orthology

Genes annotated directly: ISO from SMPDB (30):
Aqp1, Aqp2, Aqp3, Atp1a1, Atp1a3, Atp1b1, Atp1b2, Atp1b3, Atp1b4, Fxyd2, Nr3c2, Scnn1a, Scnn1b, Scnn1g, Slc12a1, Slc12a3, Slc12a6, Slc14a2, Slc1a1, Slc22a2, Slc22a6, Slc38a4, Slc3a1, Slc3a2, Slc6a20,
Slc7a5, Slc7a6, Slc7a7, Slc7a8, Slc7a9

Pathway: iminoglycinuria pathway
A condition associated with impaired renal tubular transport.
Identifier: PW:0001880
Synonyms: iminoglycinuria disease pathway
Parent terms: is a kidney disease pathway
